A KEGG organism pathway
Organism: Actinomyces slackii (Prokaryotes > Bacteria > Actinomycetota > Actinomyces)
Derived from the reference map by orthology, which does not show that the pathway is active here.

## Reaction sequence 1
1) L-Glutamyl-tRNA(Glu) => (S)-4-Amino-5-oxopentanoate. L-Glutamyl-tRNA(Glu) + NADPH + H+ <=> (S)-4-Amino-5-oxopentanoate + tRNA(Glu) + NADP+ (R04109, EC 1.2.1.70). Catalysed by glutamyl-tRNA reductase: hemA (NCTC11923_00425).
2) (S)-4-Amino-5-oxopentanoate => 5-Aminolevulinate. 5-Aminolevulinate <=> (S)-4-Amino-5-oxopentanoate (R02272, EC 5.4.3.8). Catalysed by glutamate-1-semialdehyde 2,1-aminomutase: hemL (NCTC11923_00436), hemL2 (NCTC11923_00516).
3) 5-Aminolevulinate => Porphobilinogen. 2 5-Aminolevulinate <=> Porphobilinogen + 2 H2O (R00036, EC 4.2.1.24). Catalysed by porphobilinogen synthase: hemB (NCTC11923_00430).
4) Porphobilinogen => Hydroxymethylbilane. 4 Porphobilinogen + H2O <=> Hydroxymethylbilane + 4 Ammonia (R00084, EC 2.5.1.61). Catalysed by hydroxymethylbilane synthase: hemC (NCTC11923_00428).
5) Hydroxymethylbilane => Uroporphyrinogen III. Hydroxymethylbilane <=> Uroporphyrinogen III + H2O (R03165, EC 4.2.1.75). Catalysed by uroporphyrinogen-III synthase: NCTC11923_00429.
6) Uroporphyrinogen III => Precorrin 2. 2 S-Adenosyl-L-methionine + Uroporphyrinogen III <=> 2 S-Adenosyl-L-homocysteine + Precorrin 2 (R03194, EC 2.1.1.107). Catalysed by uroporphyrin-III C-methyltransferase / precorrin-2 dehydrogenase / sirohydrochlorin ferrochelatase: cysG (NCTC11923_01514).
7) Precorrin 2 => Sirohydrochlorin. Precorrin 2 + NAD+ <=> Sirohydrochlorin + NADH + H+ (R03947, EC 1.3.1.76). Catalysed by uroporphyrin-III C-methyltransferase / precorrin-2 dehydrogenase / sirohydrochlorin ferrochelatase: cysG.
8) Sirohydrochlorin => Siroheme. Siroheme + 2 H+ <=> Fe2+ + Sirohydrochlorin (R02864, EC 4.99.1.4). Catalysed by uroporphyrin-III C-methyltransferase / precorrin-2 dehydrogenase / sirohydrochlorin ferrochelatase: cysG.

## Reaction sequence 2 (genes listed for only part of it)
1) L-Glutamate => L-Glutamyl-tRNA(Glu). tRNA(Glu) + L-Glutamate + ATP <=> L-Glutamyl-tRNA(Glu) + Diphosphate + AMP (R05578, EC 6.1.1.17). Catalysed by glutamyl-tRNA synthetase: gltX (NCTC11923_01490).
2) L-Glutamyl-tRNA(Glu) => (S)-4-Amino-5-oxopentanoate. Reaction R04109 (hemA), as in step 1 of reaction sequence 1.
3) (S)-4-Amino-5-oxopentanoate => 5-Aminolevulinate. Reaction R02272 (hemL, hemL2), as in step 2 of reaction sequence 1.
4) 5-Aminolevulinate => Porphobilinogen. Reaction R00036 (hemB), as in step 3 of reaction sequence 1.
5) Porphobilinogen => Hydroxymethylbilane. Reaction R00084 (hemC), as in step 4 of reaction sequence 1.
6) Hydroxymethylbilane => Uroporphyrinogen III. Reaction R03165 (NCTC11923_00429), as in step 5 of reaction sequence 1.
7) Uroporphyrinogen III => Coproporphyrinogen III. Uroporphyrinogen III <=> Coproporphyrinogen III + 4 CO2 (R03197, EC 4.1.1.37). Catalysed by uroporphyrinogen decarboxylase: hemE (NCTC11923_00426).
8) Coproporphyrinogen III => Protoporphyrinogen IX. Reaction R03220 or R06895. No gene is listed for this step.
9) Protoporphyrinogen IX => Protoporphyrin. Protoporphyrinogen IX + 3 Oxygen <=> Protoporphyrin + 3 Hydrogen peroxide (R03222, EC 1.3.3.4). Catalysed by protoporphyrinogen/coproporphyrinogen III oxidase: hemY (NCTC11923_00427). Alternatively: Protoporphyrinogen IX + 3 Quinone <=> Protoporphyrin + 3 Hydroquinone (R09489, EC 1.3.5.3). Catalysed by menaquinone-dependent protoporphyrinogen oxidase: hemG (NCTC11923_02145).
10) Protoporphyrin => Heme. Protoporphyrin + Fe2+ <=> Heme + 2 H+ (R00310, EC 4.98.1.1). Catalysed by protoporphyrin/coproporphyrin ferrochelatase: hemH (NCTC11923_00424).

## Reaction sequence 3 (genes listed for only part of it)
1) L-Glutamyl-tRNA(Glu) => (S)-4-Amino-5-oxopentanoate. Reaction R04109 (hemA), as in step 1 of reaction sequence 1.
2) (S)-4-Amino-5-oxopentanoate => 5-Aminolevulinate. Reaction R02272 (hemL, hemL2), as in step 2 of reaction sequence 1.
3) 5-Aminolevulinate => Porphobilinogen. Reaction R00036 (hemB), as in step 3 of reaction sequence 1.
4) Porphobilinogen => Hydroxymethylbilane. Reaction R00084 (hemC), as in step 4 of reaction sequence 1.
5) Hydroxymethylbilane => Uroporphyrinogen III. Reaction R03165 (NCTC11923_00429), as in step 5 of reaction sequence 1.
6) Uroporphyrinogen III => Coproporphyrinogen III. Reaction R03197 (hemE), as in step 7 of reaction sequence 2.
7) Coproporphyrinogen III => Coproporphyrin III. Coproporphyrinogen III + 3 Oxygen <=> Coproporphyrin III + 3 Hydrogen peroxide (R04178, EC 1.3.3.15). Catalysed by protoporphyrinogen/coproporphyrinogen III oxidase: hemY.
8) Coproporphyrin III => Fe-coproporphyrin III. Fe-coproporphyrin III + 2 H+ <=> Coproporphyrin III + Fe2+ (R11329, EC 4.99.1.9). Catalysed by protoporphyrin/coproporphyrin ferrochelatase: hemH.
9) Fe-coproporphyrin III => Heme. Reaction R11522. No gene is listed for this step.

## Further reactions
Fe-coproporphyrin III => Heme. Fe-coproporphyrin III + 2 S-Adenosyl-L-methionine <=> Heme + 2 CO2 + 2 5'-Deoxyadenosine + 2 L-Methionine (R12002, EC 1.3.98.6). Catalysed by AdoMet-dependent heme synthase: NCTC11923_00579.
Uroporphyrinogen I => Coproporphyrinogen I. Uroporphyrinogen I <=> Coproporphyrinogen I + 4 CO2 (R04972, EC 4.1.1.37). Catalysed by uroporphyrinogen decarboxylase: hemE.

Name of this pathway: Porphyrin metabolism - Actinomyces slackii
KEGG pathway asla00860
Class: Metabolism > Metabolism of cofactors and vitamins

Porphyrins are a group of chemical compounds with the backbone ring structure consisting of four linked pyrrole units. Metal complexes of porphyrins, as well as those of corrinoids with the one-carbon shorter ring structure, play important biological roles. They include iron-containing heme, magnesium-containing chlorophyll, nickel-containing coenzyme F430 and cobalt-containing cobamide (such as vitamin B12 coenzyme) as shown in this map.

## Modules complete in this genome
Siroheme biosynthesis, glutamyl-tRNA => siroheme (M00846)
